UDP-alpha-D-xylose biosynthesis in Algoriphagus chordae

Class: Nucleotide-sugar biosynthesis. Proteins placed by automatic annotation (unreviewed entries).

Other members. Genes: LV85_01526 (A0A2W7R4R7)
